Urate degradation in Fusarium langsethiae

Class: Purine metabolism. Proteins placed by automatic annotation (unreviewed entries).

Sub-pathway: (S)-allantoin from urate
Step 1 of 3: factor independent urate hydroxylase (EC 1.7.3.3). Genes: FLAG1_07290 (A0A0M9EUD3)
  urate + O2 + H2O = 5-hydroxyisourate + H2O2 [RHEA:21368]
